Pathway: Degradation of flavonoids - Paenibacillus crassostreae
KEGG pathway pcx00946
Organism: Paenibacillus crassostreae (Prokaryotes > Bacteria > Bacilli > Paenibacillus)
Projected from a reference pathway through KEGG orthologs, so not all of it need apply to this organism.
Only part of this genome's gene assignments is listed here.
Class: Metabolism > Biosynthesis of other secondary metabolites

[Reactions]
  Daidzin => Daidzein. Daidzin + H2O <=> Daidzein + beta-D-Glucose (R13051, EC 3.2.1.21). Catalysed by beta-glucosidase: LPB68_01420, LPB68_10980, LPB68_12425, LPB68_12430, LPB68_12445, LPB68_12455, LPB68_16850, LPB68_19225.
  Genistin => Genistein. Genistin + H2O <=> Genistein + beta-D-Glucose (R13052, EC 3.2.1.21). Catalysed by beta-glucosidase: LPB68_01420, LPB68_10980, LPB68_12425, LPB68_12430, LPB68_12445, LPB68_12455, LPB68_16850, LPB68_19225.
  Isoquercitrin => Quercetin. Isoquercitrin + H2O <=> Quercetin + beta-D-Glucose (R13065, EC 3.2.1.21). Catalysed by beta-glucosidase: LPB68_01420, LPB68_10980, LPB68_12425, LPB68_12430, LPB68_12445, LPB68_12455, LPB68_16850, LPB68_19225.
  Naringenin 7-O-beta-D-glucoside => Naringenin. Naringenin 7-O-beta-D-glucoside + H2O <=> Naringenin + beta-D-Glucose (R13081, EC 3.2.1.21). Catalysed by beta-glucosidase: LPB68_01420, LPB68_10980, LPB68_12425, LPB68_12430, LPB68_12445, LPB68_12455, LPB68_16850, LPB68_19225.
